Glycosylphosphatidylinositol-anchor biosynthesis in Clavibacter michiganensis subsp. michiganensis

Class: Glycolipid biosynthesis. Proteins placed by automatic annotation (unreviewed entries).

Other members. Genes: CMMCAS07_14655 (A0A251XH70)
